# Phenylalanine metabolism - Nicotiana sylvestris (wood tobacco)
KEGG pathway nsy00360
Organism: Nicotiana sylvestris (wood tobacco) (Eukaryotes > Plants > Eudicots > Nightshade family)
The steps and any description are KEGG's general ones. This genome's genes are matched to them by orthology.
Class: Metabolism > Amino acid metabolism

Reactions:
- 5-Carboxy-2-pentenoyl-CoA => (3S)-3-Hydroxyadipyl-CoA. 5-Carboxy-2-pentenoyl-CoA + H2O <=> (3S)-3-Hydroxyadipyl-CoA (R06942, EC 4.2.1.17). Catalysed by enoyl-CoA hydratase: 104216994.
- (3S)-3-Hydroxyadipyl-CoA => 3-Oxoadipyl-CoA. (3S)-3-Hydroxyadipyl-CoA + NAD+ <=> 3-Oxoadipyl-CoA + NADH + H+ (R06941, EC 1.1.1.157). Catalysed by 3-hydroxybutyryl-CoA dehydrogenase: 104249790.
- Phenyllactate <=> Phenylpyruvate. Phenyllactate + NAD+ <=> Phenylpyruvate + NADH + H+ (R01370, EC 1.1.1.237). Catalysed by hydroxyphenylpyruvate reductase: 104246687.
- Phenylpyruvate <=> L-Phenylalanine. L-Phenylalanine + 2-Oxoglutarate <=> Phenylpyruvate + L-Glutamate (R00694, EC 2.6.1.1, 2.6.1.5, 2.6.1.9). Catalysed by aspartate aminotransferase, chloroplastic: 104237430; tyrosine aminotransferase: 104211944, 104211945, 104213958, 104228182, 104241947; histidinol-phosphate aminotransferase: 104233209; aspartate aminotransferase, cytoplasmic: 104214381, 104231374; aspartate aminotransferase, mitochondrial: 104225333, 104248685; bifunctional aspartate aminotransferase and glutamate/aspartate-prephenate aminotransferase: 104225971.
- Phenylpyruvate => 2-Hydroxyphenylacetate. Phenylpyruvate + Oxygen <=> 2-Hydroxyphenylacetate + CO2 (R01372, EC 1.13.11.27). Catalysed by 4-hydroxyphenylpyruvate dioxygenase: 104220829.
- Phenylpyruvate <=> 2-Hydroxy-3-phenylpropenoate (R01378, EC 5.3.2.1). Catalysed by phenylpyruvate tautomerase: 104231564, 104236053, 104246674.
- 2-Phenylacetamide => Phenylacetic acid. 2-Phenylacetamide + H2O <=> Phenylacetic acid + Ammonia (R02540, EC 3.5.1.4). Catalysed by amidase: 104222510, 104230544, 104245238, 104249984.
- L-Phenylalanine => trans-Cinnamate. L-Phenylalanine <=> trans-Cinnamate + Ammonia (R00697, EC 4.3.1.24). Catalysed by phenylalanine ammonia-lyase: 104212402, 104218178, 104230518, 104241192.
- L-Phenylalanine => Phenethylamine. L-Phenylalanine <=> Phenethylamine + CO2 (R00699, EC 4.1.1.28, 4.1.1.53). Catalysed by aromatic-L-amino-acid/L-tryptophan decarboxylase: 104213021, 104214713; phenylalanine decarboxylase: 104220279, 104224399, 104228428, 104237302.
- Phenethylamine <=> Phenylacetaldehyde. Phenethylamine + Oxygen + H2O <=> Phenylacetaldehyde + Ammonia + Hydrogen peroxide (R02613, EC 1.4.3.21). Catalysed by primary-amine oxidase: 104210492, 104223523, 104227797, 104229938, 104241477, 104247540, 104248360.
- L-Phenylalanine => Phenylacetaldehyde. L-Phenylalanine + Oxygen + H2O <=> Phenylacetaldehyde + CO2 + Ammonia + Hydrogen peroxide (R11918, EC 4.1.1.109). Catalysed by phenylacetaldehyde synthase: 104223628.
- Phenyllactate <=> Phenylpyruvate. Phenyllactate + NADP+ <=> Phenylpyruvate + NADPH + H+ (R01371, EC 1.1.1.237). Catalysed by hydroxyphenylpyruvate reductase: 104246687.
